Pathway: Sulfur relay system - Geobacter anodireducens
KEGG pathway gao04122
Organism: Geobacter anodireducens (Prokaryotes > Bacteria > Thermodesulfobacteriota > Geobacter)
Projected from a reference pathway through KEGG orthologs, so not all of it need apply to this organism.
Only part of this genome's gene assignments is listed here.
Class: Genetic Information Processing > Folding, sorting and degradation

Ubiquitin and ubiquitin-like proteins (Ubls) are signalling messengers that control many cellular functions, such as cell proliferation, apoptosis, and DNA repair. It is suggested that Ub-protein modification evolved from prokaryotic sulfurtransfer systems. Molybdenum cofactor (Moco) and thiamin are sulfur-containing cofactors whose biosynthesis includes a key sulfur transfer step that uses unique sulfur carrier proteins, MoaD and ThiS. Ubiquitin, MoaD, and ThiS are all structurally related proteins whose C-termini are activated through adenylation by homologous E1-like enzymes. s2T biosynthesis may share similar chemistry with Moco and thiamin synthesis. In Saccharomyces cerevisiae, Urm1 and Uba4 function as part of a ubl protein conjugation system, though they have sequence homology to bacterial sulfur-transfer enzymes and the ability to function in sulfur transfer.

Genes
* A2G06_01980: thiamine biosynthesis protein ThiI [K00566; EC 2.8.1.13]
* A2G06_04795: tRNA 2-thiouridine(34) synthase MnmA [K00566; EC 2.8.1.13]
* A2G06_04080: cyclic pyranopterin monophosphate synthase accessory protein [K03637; EC 4.6.1.17]
* A2G06_14815: cyclic pyranopterin phosphate synthase MoaA [K03639; EC 4.1.99.22]
* A2G06_04075: molybdenum cofactor biosynthesis protein [K03831; EC 2.7.7.75]
* A2G06_06815: cysteine desulfurase NifS [K04487; EC 2.8.1.7]
